A KEGG organism pathway
Organism: Amygdalobacter indicium (Prokaryotes > Bacteria > Clostridia > Amygdalobacter)
Genes are placed on KEGG's reference pathway by orthology. The organism may not use every step.
Only part of this genome's gene assignments is listed here.

[Genes]
* PYS61_04530: sialidase domain-containing protein [K01186; EC 3.2.1.18]
* PYS61_00595: alpha-L-fucosidase [K01206; EC 3.2.1.51]
* PYS61_04390: N(4)-(beta-N-acetylglucosaminyl)-L-asparaginase [K01444; EC 3.5.1.26]
* PYS61_00580: glycoside hydrolase family 95 protein [K15923; EC 3.2.1.51]

Name of this pathway: Other glycan degradation - Amygdalobacter indicium
KEGG pathway aim00511
Class: Metabolism > Glycan biosynthesis and metabolism
